# Ribosome - Chryseobacterium taihuense
KEGG pathway ctai03010
Organism: Chryseobacterium taihuense (Prokaryotes > Bacteria > Bacteroidota > Chryseobacterium)
Genes are placed on KEGG's reference pathway by orthology. The organism may not use every step.
Only part of this genome's gene assignments is listed here.
Class: Genetic Information Processing > Translation

Genes:
  rplA (NCTC12078_02893): large subunit ribosomal protein L1 [K02863]
  rplJ (NCTC12078_02894): large subunit ribosomal protein L10 [K02864]
  rplK (NCTC12078_02892): large subunit ribosomal protein L11 [K02867]
  rplN (NCTC12078_01784): large subunit ribosomal protein L14 [K02874]
  rplO (NCTC12078_01775): large subunit ribosomal protein L15 [K02876]
  rplP (NCTC12078_01787): large subunit ribosomal protein L16 [K02878]
  rplQ (NCTC12078_01767): large subunit ribosomal protein L17 [K02879]
  rplR (NCTC12078_01778): large subunit ribosomal protein L18 [K02881]
  rplT (NCTC12078_00709): large subunit ribosomal protein L20 [K02887]
  rplU (NCTC12078_02464): large subunit ribosomal protein L21 [K02888]
  rplV (NCTC12078_01789): large subunit ribosomal protein L22 [K02890]
  rplW (NCTC12078_01792): large subunit ribosomal protein L23 [K02892]
  rplX (NCTC12078_01783): large subunit ribosomal protein L24 [K02895]
  ctc (NCTC12078_02427): large subunit ribosomal protein L25 [K02897]
  rpmA (NCTC12078_02465): large subunit ribosomal protein L27 [K02899]
  rpmB (NCTC12078_03233): large subunit ribosomal protein L28 [K02902]
  rplC (NCTC12078_01794): large subunit ribosomal protein L3 [K02906]
  rpmD (NCTC12078_01776): large subunit ribosomal protein L30 [K02907]
  rpmE2 (NCTC12078_01833): large subunit ribosomal protein L31 [K02909]
  rpmF (NCTC12078_02782): large subunit ribosomal protein L32 [K02911]
  rpmGA (NCTC12078_03232): large subunit ribosomal protein L33 [K02913]
  rpmH (NCTC12078_02789): large subunit ribosomal protein L34 [K02914]
  rpmI (NCTC12078_00708): large subunit ribosomal protein L35 [K02916]
  rpmJ (NCTC12078_01772): large subunit ribosomal protein L36 [K02919]
  rplD (NCTC12078_01793): large subunit ribosomal protein L4 [K02926]
  rplE (NCTC12078_01782): large subunit ribosomal protein L5 [K02931]
  rplL (NCTC12078_02895): large subunit ribosomal protein L7/L12 [K02935]
  rplI (NCTC12078_01326): large subunit ribosomal protein L9 [K02939]
  rpsA (NCTC12078_01163): small subunit ribosomal protein S1 [K02945]
  rpsK (NCTC12078_01770): small subunit ribosomal protein S11 [K02948]
  rpsL (NCTC12078_01805): small subunit ribosomal protein S12 [K02950]
  rpsM (NCTC12078_01771): small subunit ribosomal protein S13 [K02952]
  rpsN2 (NCTC12078_01781): small subunit ribosomal protein S14 [K02954]
  rpsO (NCTC12078_01353): small subunit ribosomal protein S15 [K02956]
  rpsP (NCTC12078_02964): small subunit ribosomal protein S16 [K02959]
  rpsQ (NCTC12078_01785): small subunit ribosomal protein S17 [K02961]
  rpsR (NCTC12078_01327): small subunit ribosomal protein S18 [K02963]
  rpsS (NCTC12078_01790): small subunit ribosomal protein S19 [K02965]
  rpsB (NCTC12078_02750): small subunit ribosomal protein S2 [K02967]
  rpsU_2 (NCTC12078_02872): small subunit ribosomal protein S21 [K02970]
  rpsC (NCTC12078_01788): small subunit ribosomal protein S3 [K02982]
  rpsD (NCTC12078_01769): small subunit ribosomal protein S4 [K02986]
  rpsE (NCTC12078_01777): small subunit ribosomal protein S5 [K02988]
  rpsF (NCTC12078_01328): small subunit ribosomal protein S6 [K02990]
  rpsG (NCTC12078_01804): small subunit ribosomal protein S7 [K02992]
  rpsH (NCTC12078_01780): small subunit ribosomal protein S8 [K02994]
  rpsI (NCTC12078_02749): small subunit ribosomal protein S9 [K02996]
  rpsU_1 (NCTC12078_02839): 30S ribosomal protein S31/Thx [K19033]
